Pathway: Atrazine degradation - Streptomyces laculatispora
KEGG pathway slai00791
Organism: Streptomyces laculatispora (Prokaryotes > Bacteria > Actinomycetota > Streptomyces)
The steps and any description are KEGG's general ones. This genome's genes are matched to them by orthology.
Only part of this genome's gene assignments is listed here.
Class: Metabolism > Xenobiotics biodegradation and metabolism

Reactions
* Urea => CO2. Urea + H2O <=> CO2 + 2 Ammonia (R00131, EC 3.5.1.5). Catalysed by urease subunit alpha: ureC (P8A22_03095); urease subunit beta: P8A22_34200.
* Urea => HCO3-. Urea + 2 H2O <=> HCO3- + 2 Ammonia (R13420, EC 3.5.1.5). Catalysed by urease subunit alpha: ureC; urease subunit beta: P8A22_34200.
